Pathway: Protein export - Mycoplasmopsis canis PG 14
KEGG pathway mck03060
Organism: Mycoplasmopsis canis PG 14 (Prokaryotes > Bacteria > Mycoplasmatota > Mycoplasmopsis)
Genes are placed on KEGG's reference pathway by orthology. The organism may not use every step.
Class: Genetic Information Processing > Folding, sorting and degradation

[Genes]
  AXW82_02580: preprotein translocase subunit SecY [K03076]
  AXW82_00540: preprotein translocase subunit SecE [K03073]
  AXW82_01615: preprotein translocase subunit SecG [K03075]
  AXW82_01670: preprotein translocase subunit SecD [K12257]
  AXW82_03440: preprotein translocase YidC [K03217]
  secA (AXW82_01280): preprotein translocase subunit SecA [K03070; EC 7.4.2.8]
  AXW82_03080: signal recognition particle [K03106; EC 3.6.5.4]
  ffs (AXW82_01035): signal recognition particle sRNA small type [K01983]
  AXW82_02515: signal recognition particle-docking protein FtsY [K03110]
  AXW82_01475: signal peptidase [K03101; EC 3.4.23.36]
